AMP biosynthesis via de novo pathway in Tindallia magadiensis

Class: Purine metabolism. Proteins placed by automatic annotation (unreviewed entries).

Sub-pathway: AMP from IMP
Step 1 of 2: adenylosuccinate synthase (EC 6.3.4.4). Genes: purA (SAMN05192551_10935, A0A1I3GGJ3)
  IMP + L-aspartate + GTP = N(6)-(1,2-dicarboxyethyl)-AMP + GDP + phosphate + 2 H(+) [RHEA:15753]
Step 2 of 2: adenylosuccinate lyase (EC 4.3.2.2). Genes: SAMN05192551_101199 (A0A1I3AHK4)
  (2S)-2-[5-amino-1-(5-phospho-beta-D-ribosyl)imidazole-4-carboxamido]succinate = 5-amino-1-(5-phospho-beta-D-ribosyl)imidazole-4-carboxamide + fumarate [RHEA:23920]
  N(6)-(1,2-dicarboxyethyl)-AMP = fumarate + AMP [RHEA:16853]
